Organism: Fragaria vesca
Source: MapMan bin assignment (PLAZA 5.0)

Subunit 1 (3):
FvH4_5g34330, FvH4_5g35030, FvH4_6g23210

Subunit 2 (2):
FvH4_5g25870, FvH4_7g07420

MapMan bin: RNA biosynthesis > DNA-dependent RNA polymerase (Pol) complexes > Pol I catalytic components
Identifier: 15.1.1
Parent bin: RNA biosynthesis > DNA-dependent RNA polymerase (Pol) complexes
Child terms with annotated genes: RNA biosynthesis > DNA-dependent RNA polymerase (Pol) complexes > Pol I catalytic components > subunit 1 (3); RNA biosynthesis > DNA-dependent RNA polymerase (Pol) complexes > Pol I catalytic components > subunit 2 (2)
